Organism: Bradyrhizobium huanghuaihaiense. Proteins placed by automatic annotation (unreviewed entries).

Member: tRNA (guanine(46)-N(7))-methyltransferase (EC 2.1.1.33). Genes: trmB (IQ16_00290, A0A562S4C2)
  guanosine(46) in tRNA + S-adenosyl-L-methionine = N(7)-methylguanosine(46) in tRNA + S-adenosyl-L-homocysteine [RHEA:42708]

Pathway: N(7)-methylguanine-tRNA biosynthesis (trna modification) in Bradyrhizobium huanghuaihaiense.
